A KEGG organism pathway
Organism: Azorhizobium caulinodans (Prokaryotes > Bacteria > Alphaproteobacteria > Azorhizobium)
The steps and any description are KEGG's general ones. This genome's genes are matched to them by orthology.

Reactions:
  L-Formylkynurenine => L-Kynurenine. L-Formylkynurenine + H2O <=> Formate + L-Kynurenine (R01959, EC 3.5.1.9). Catalysed by arylformamidase: AZC_4299, AZC_0738, AZC_3762.
  5-Hydroxy-L-tryptophan => Serotonin. 5-Hydroxy-L-tryptophan <=> Serotonin + CO2 (R02701, EC 4.1.1.28). Catalysed by aromatic-L-amino-acid/L-tryptophan decarboxylase: AZC_4111.
  L-Tryptophan => Tryptamine. L-Tryptophan <=> Tryptamine + CO2 (R00685, EC 4.1.1.105, 4.1.1.28). Catalysed by aromatic-L-amino-acid/L-tryptophan decarboxylase: AZC_4111.
  3-Hydroxyanthranilate => Cinnavalininate. 2 3-Hydroxyanthranilate + 4 Oxygen <=> Cinnavalininate + 2 Superoxide + 2 Hydrogen peroxide + 2 H+ (R02670, EC 1.11.1.21). Catalysed by catalase-peroxidase: AZC_3290.
  Indole-3-acetaldehyde => Indole-3-acetate. Indole-3-acetaldehyde + NAD+ + H2O <=> Indole-3-acetate + NADH + H+ (R02678, EC 1.2.1.3). Catalysed by aldehyde dehydrogenase (NAD+): AZC_1789, AZC_2036, AZC_2904.
  (Indol-3-yl)acetamide => Indole-3-acetate. (Indol-3-yl)acetamide + H2O <=> Indole-3-acetate + Ammonia (R03096, EC 3.5.1.4). Catalysed by amidase: AZC_2578, AZC_3312, AZC_1973, AZC_2020, AZC_2499, AZC_4430, AZC_3884.
  3-Indoleacetonitrile => Indole-3-acetate. 3-Indoleacetonitrile + 2 H2O <=> Indole-3-acetate + Ammonia (R03093, EC 3.5.5.1). Catalysed by nitrilase: AZC_0072.
  3-Indoleacetonitrile => (Indol-3-yl)acetamide. (Indol-3-yl)acetamide <=> 3-Indoleacetonitrile + H2O (R04020, EC 4.2.1.84). Catalysed by nitrile hydratase subunit alpha: AZC_3797; nitrile hydratase subunit beta: AZC_3798.
  Formylanthranilate => Anthranilate. Formylanthranilate + H2O <=> Formate + Anthranilate (R00988, EC 3.5.1.9). Catalysed by arylformamidase: AZC_4299, AZC_0738, AZC_3762.
  3-Hydroxykynurenamine => 4,8-Dihydroxyquinoline. 3-Hydroxykynurenamine + Oxygen <=> 4,8-Dihydroxyquinoline + Ammonia + Hydrogen peroxide (R04907, EC 1.4.3.4). Catalysed by monoamine oxidase: AZC_3405, AZC_4484.
  2-Oxoadipate => Glutaryl-CoA. 2-Oxoadipate + CoA + NAD+ <=> Glutaryl-CoA + CO2 + NADH + H+ (R01933, EC 1.2.1.-). Catalysed by dihydrolipoyl dehydrogenase: AZC_4009, lpdA (AZC_1746); 2-oxoglutarate dehydrogenase E2 component (dihydrolipoamide succinyltransferase): AZC_4011.
  Glutaryl-CoA => Crotonoyl-CoA. Glutaryl-CoA + Electron-transferring flavoprotein <=> Crotonoyl-CoA + Reduced electron-transferring flavoprotein + CO2 (R02488, EC 1.3.8.6). Catalysed by glutaryl-CoA dehydrogenase: AZC_3558.
  Crotonoyl-CoA => (S)-3-Hydroxybutanoyl-CoA. (S)-3-Hydroxybutanoyl-CoA <=> Crotonoyl-CoA + H2O (R03026, EC 4.2.1.17). Catalysed by enoyl-CoA hydratase: AZC_0802.
  Acetoacetyl-CoA => Acetyl-CoA. 2 Acetyl-CoA <=> CoA + Acetoacetyl-CoA (R00238, EC 2.3.1.9). Catalysed by acetyl-CoA C-acetyltransferase: AZC_0306, AZC_4535, AZC_2875, AZC_3903.
  5-Hydroxy-N-formylkynurenine => 5-Hydroxykynurenine. 5-Hydroxy-N-formylkynurenine + H2O <=> 5-Hydroxykynurenine + Formate (R04911, EC 3.5.1.9). Catalysed by arylformamidase: AZC_4299, AZC_0738, AZC_3762.
  5-Hydroxykynurenine => 5-Hydroxykynurenamine. 5-Hydroxykynurenamine + CO2 <=> 5-Hydroxykynurenine (R04909, EC 4.1.1.28). Catalysed by aromatic-L-amino-acid/L-tryptophan decarboxylase: AZC_4111.
  5-Hydroxykynurenamine => 4,6-Dihydroxyquinoline. 5-Hydroxykynurenamine + H2O + Oxygen <=> 4,6-Dihydroxyquinoline + Ammonia + Hydrogen peroxide + H2O (R04908, EC 1.4.3.4). Catalysed by monoamine oxidase: AZC_3405, AZC_4484.
  Serotonin => 5-Hydroxyindoleacetaldehyde. Serotonin + H2O + Oxygen <=> 5-Hydroxyindoleacetaldehyde + Ammonia + Hydrogen peroxide (R02908, EC 1.4.3.4). Catalysed by monoamine oxidase: AZC_3405, AZC_4484.
  5-Hydroxyindoleacetaldehyde => 5-Hydroxyindoleacetate. 5-Hydroxyindoleacetaldehyde + NAD+ + H2O <=> 5-Hydroxyindoleacetate + H+ + NADH (R04903, EC 1.2.1.3). Catalysed by aldehyde dehydrogenase (NAD+): AZC_1789, AZC_2036, AZC_2904.
  Tryptamine => Indole-3-acetaldehyde. Tryptamine + H2O + Oxygen <=> Indole-3-acetaldehyde + Ammonia + Hydrogen peroxide (R02173, EC 1.4.3.4). Catalysed by monoamine oxidase: AZC_3405, AZC_4484.

Compounds on the reference map, across all species:
Acetyl-CoA; L-Tryptophan; Anthranilate; 2-Oxoadipate; L-Kynurenine; Indolepyruvate; Acetoacetyl-CoA; Tryptamine; Indole; Glutaryl-CoA; 3-Hydroxyanthranilate; Indole-3-acetaldehyde; 5-Hydroxy-L-tryptophan; Serotonin; Crotonoyl-CoA; Indole-3-acetate; Indole-3-ethanol; N-Acetylserotonin; 7,8-Dihydroxykynurenate; (S)-3-Hydroxybutanoyl-CoA; 7,8-Dihydro-7,8-dihydroxykynurenate; 4-(2-Aminophenyl)-2,4-dioxobutanoate; Melatonin; 4-Hydroxy-2-quinolinecarboxylic acid; 2-Aminophenol; 2-Aminophenoxazin-3-one; N-Acetylisatin; 2-Aminomuconate; N-Acetylindoxyl; Xanthurenic acid; (Indol-3-yl)acetamide; L-Formylkynurenine; 2,3-Dihydroxyindole; Indole-3-acetaldehyde oxime; 3-Indoleacetonitrile; 3-Hydroxy-L-kynurenine; (Indol-3-yl)glycolaldehyde; gamma-Oxalocrotonate; 2-Formylaminobenzaldehyde; Quinolinate; 2-Aminomuconate semialdehyde; 2-Amino-3-carboxymuconate semialdehyde; 5-Hydroxyindoleacetaldehyde; 5-Hydroxyindoleacetate; 3-Hydroxykynurenamine; 4,8-Dihydroxyquinoline; 5-Hydroxykynurenamine; 4,6-Dihydroxyquinoline; Cinnavalininate; 5-(3'-Carboxy-3'-oxopropenyl)-4,6-dihydroxypicolinate; Formyl-N-acetyl-5-methoxykynurenamine; 6-Hydroxymelatonin; 3-Methylindolepyruvate; 4-(2-Amino-3-hydroxyphenyl)-2,4-dioxobutanoate; 5-Hydroxyindolepyruvate; Formyl-5-hydroxykynurenamine; 5-Hydroxy-N-formylkynurenine; 5-Hydroxykynurenine; 4-(2-Amino-5-hydroxyphenyl)-2,4-dioxobutanoate; Formylanthranilate; 5-(2'-Formylethyl)-4,6-dihydroxypicolinate; 5-(2'-Carboxyethyl)-4,6-dihydroxypicolinate; 5-(3'-Carboxy-3'-oxopropyl)-4,6-dihydroxypicolinate; Indoxyl; 5-Methoxytryptamine; 5-Methoxyindoleacetate; 6-Hydroxykynurenate; 8-Methoxykynurenate; 3-Methoxyanthranilate; 5-Hydroxyindoleacetylglycine; 3-Methyldioxyindole; 2-Formaminobenzoylacetate; Glucobrassicin; N-Methylserotonin; N-Methyltryptamine; Skatole; Picolinic acid; Indolylmethylthiohydroximate; Indolylmethyl-desulfoglucosinolate; S-(Indolylmethylthiohydroximoyl)-L-cysteine; N-Hydroxyl-tryptamine; (R)-(Indol-3-yl)lactate; 2-Oxoindole-3-acetate

This pathway is Tryptophan metabolism - Azorhizobium caulinodans.
KEGG pathway azc00380
Class: Metabolism > Amino acid metabolism

Related pathways:
  Glycolysis / Gluconeogenesis; Benzoate degradation; Phenylalanine, tyrosine and tryptophan biosynthesis; Aminobenzoate degradation; Nicotinate and nicotinamide metabolism
